Isopentenyl diphosphate biosynthesis via mevalonate pathway in Onchocerca volvulus

Class: Isoprenoid biosynthesis. Proteins placed by automatic annotation (unreviewed entries).

Other members. Genes: WBGene00242896 (A0A2K6W7T0)
